# Bacterial secretion system - Meiothermus ruber DSM 1279
KEGG pathway mrb03070
Organism: Meiothermus ruber DSM 1279 (Prokaryotes > Bacteria > Deinococcota > Meiothermus)
Derived from the reference map by orthology, which does not show that the pathway is active here.
Class: Environmental Information Processing > Membrane transport

Genes:
* Mrub_2976: outer membrane efflux protein [K12340]
* Mrub_2977: outer membrane efflux protein [K12340]
* Mrub_1495: outer membrane efflux protein [K12340]
* Mrub_1936: protein-export membrane protein SecD [K12257]
* Mrub_1182: preprotein translocase, SecE subunit [K03073]
* Mrub_1142: preprotein translocase, SecG subunit [K03075]
* Mrub_2599: preprotein translocase, SecY subunit [K03076]
* Mrub_0131: 60 kDa inner membrane insertion protein [K03217]
* Mrub_2105: cyclic nucleotide-binding protein [K03070; EC 7.4.2.8]
* Mrub_0402: signal recognition particle-docking protein FtsY [K03110]
* Mrub_1006: signal recognition particle protein [K03106; EC 3.6.5.4]
* Mrub_1920: twin-arginine translocation protein, TatA/E family subunit [K03116]
* Mrub_1649: twin-arginine translocation protein, TatA/E family subunit [K03116]
* Mrub_1024: twin-arginine translocation protein, TatA/E family subunit [K03116]
* Mrub_1648: Sec-independent protein translocase, TatC subunit [K03118]
* Mrub_0522: Type IV secretory pathway VirD4 protein [K03205; EC 7.4.2.8]
